MapMan bin: Phytohormone action > signalling peptides > NCRP (non-cysteine-rich-peptide) category > PNP-peptide activity
Species: Cardamine hirsuta
Database: MapMan bin assignment (PLAZA 5.0)
Identifier: 11.10.1.12
Parent bin: Phytohormone action > signalling peptides > NCRP (non-cysteine-rich-peptide) category
Child terms with annotated genes: Phytohormone action > signalling peptides > NCRP (non-cysteine-rich-peptide) category > PNP-peptide activity > PNP precursor polypeptide (2); Phytohormone action > signalling peptides > NCRP (non-cysteine-rich-peptide) category > PNP-peptide activity > PNP peptide receptor (PNP-R) (3)

Phytohormone action > signalling peptides > NCRP (non-cysteine-rich-peptide) category > PNP-peptide activity > PNP precursor polypeptide (2):
- CARHR109250
- CARHR238280

Phytohormone action > signalling peptides > NCRP (non-cysteine-rich-peptide) category > PNP-peptide activity > PNP peptide receptor (PNP-R) (3):
CARHR190100, CARHR033050, CARHR033100
